Hypericibacter-adhaerens (paromita98/RECONSTRUCTION-OF-GENOME-SCALE-METABOLIC-MODEL): uracil degradation I (reductive)
Organism: Hypericibacter adhaerens
11 reactions and 4 genes.

1. 5,6-Dihydrouracil:NADP+ oxidoreductase (rxn00720_c0), EC 1.3.1.2
   NADP + Hydrouracil <=> H+ + NADPH + Uracil  (cytosol)
   KEGG R00978; MetaNetX MNXR97814

2. 5,6-Dihydrothymine:NADP+ oxidoreductase (rxn01028_c0), EC 1.3.1.2
   NADP + Dihydrothymine <=> H+ + NADPH + Thymine  (cytosol)
   MetaNetX MNXR97815

3. 5,6-Dihydrouracil amidohydrolase (rxn01626_c0), EC 3.5.2.2
   H2O + Hydrouracil => H+ + 3-Ureidopropanoate  (cytosol)
   Genes: NZ_CP042582_1_2232293_2230923
   KEGG R02269; MetaNetX MNXR97432

4. N-Carbamoyl-beta-alanine amidohydrolase (rxn00654_c0), EC 3.5.1.6
   H2O + 2 H+ + 3-Ureidopropanoate => CO2 + NH3 + beta-Alanine  (cytosol)
   Genes: NZ_CP042582_1_1996588_1995722 or NZ_CP042582_1_4542310_4541108 or NZ_CP042582_1_557395_556553
   KEGG R00905; MetaNetX MNXR96347

5. 5,6-Dihydrothymine amidohydrolase (rxn02190_c0), EC 3.5.2.2
   H2O + Dihydrothymine <=> H+ + 3-Ureidoisobutyrate  (cytosol)
   Genes: NZ_CP042582_1_2232293_2230923

6. 3-Ureidoisobutyrate amidohydrolase (rxn03188_c0), EC 3.5.1.6
   H2O + 2 H+ + 3-Ureidoisobutyrate => CO2 + NH3 + 3-Aminoisobutanoate  (cytosol)
   Genes: NZ_CP042582_1_1996588_1995722 or NZ_CP042582_1_4542310_4541108 or NZ_CP042582_1_557395_556553

7. 3-Ureidoisobutyrate amidohydrolase (rxn15489_c0), EC 3.5.1.6
   H2O + 2 H+ + 3-Ureidoisobutyrate => CO2 + NH3 + D-3-Amino-isobutanoate  (cytosol)
   Genes: NZ_CP042582_1_1996588_1995722 or NZ_CP042582_1_4542310_4541108 or NZ_CP042582_1_557395_556553

8. 3-Ureidoisobutyrate amidohydrolase (rxn15490_c0), EC 3.5.1.6
   H2O + 2 H+ + 3-Ureidoisobutyrate => CO2 + NH3 + L-3-Amino-isobutyrate  (cytosol)
   Genes: NZ_CP042582_1_1996588_1995722 or NZ_CP042582_1_4542310_4541108 or NZ_CP042582_1_557395_556553

9. 5,6-dihydro-5-fluorouracil:NADP+ 5-oxidoreductase (rxn11754_c0), EC 1.3.1.2
   H+ + NADPH + 5-FU <=> NADP + 5-Fluorodihydrouracil  (cytosol)
   KEGG R08226; MetaNetX MNXR95070

10. 5,6-dihydro-5-fluorouracil amidohydrolase (rxn11755_c0), EC 3.5.2.2
   H2O + 5-Fluorodihydrouracil <=> H+ + 2-Fluoro-3-ureidopropionic acid  (cytosol)
   Genes: NZ_CP042582_1_2232293_2230923
   KEGG R08227; MetaNetX MNXR95055

11. alpha-fluoro-beta-ureidopropionic acid amidohydrolase (rxn11756_c0), EC 3.5.1.6
   H2O + 2 H+ + 2-Fluoro-3-ureidopropionic acid => CO2 + NH3 + alpha-Fluoro-beta-alanine  (cytosol)
   Genes: NZ_CP042582_1_1996588_1995722 or NZ_CP042582_1_4542310_4541108 or NZ_CP042582_1_557395_556553
   KEGG R08228; MetaNetX MNXR95504